Biotin biosynthesis in Thioalkalivibrio versutus

Class: Cofactor biosynthesis. Proteins placed by automatic annotation (unreviewed entries).

Sub-pathway: 7,8-diaminononanoate from 8-amino-7-oxononanoate (SAM route)
Step 1 of 1: adenosylmethionine--8-amino-7-oxononanoate transaminase (EC 2.6.1.62). Genes: bioA (TVD_06675, A0A0G3G5B9)
  (8S)-8-amino-7-oxononanoate + S-adenosyl-L-methionine = S-adenosyl-4-methylsulfanyl-2-oxobutanoate + (7R,8S)-7,8-diammoniononanoate [RHEA:16861]

Sub-pathway: biotin from 7,8-diaminononanoate
Step 1 of 2: dethiobiotin synthase (EC 6.3.3.3). Genes: bioD (TVD_12555, A0A0G3G4H3)
  (7R,8S)-7,8-diammoniononanoate + CO2 + ATP = (4R,5S)-dethiobiotin + ADP + phosphate + 3 H(+) [RHEA:15805]
  (7R,8S)-8-amino-7-(carboxyamino)nonanoate + ATP = (4R,5S)-dethiobiotin + ADP + phosphate + H(+) [RHEA:63684]
Step 2 of 2: biotin synthase (EC 2.8.1.6). Genes: bioB (TVD_12345, A0A0G3G6U3)
  (4R,5S)-dethiobiotin + (sulfur carrier)-SH + 2 reduced [2Fe-2S]-[ferredoxin] + 2 S-adenosyl-L-methionine = (sulfur carrier)-H + biotin + 2 5'-deoxyadenosine + 2 L-methionine + 2 oxidized [2Fe-2S]-[ferredoxin] [RHEA:22060]

Not placed at a step:
Member: malonyl-[acyl-carrier protein] O-methyltransferase (EC 2.1.1.197). Genes: bioC (TVD_12860, A0A0G3G762)
  malonyl-[ACP] + S-adenosyl-L-methionine = malonyl-[ACP] methyl ester + S-adenosyl-L-homocysteine [RHEA:17105]
Member: 8-amino-7-oxononanoate synthase (EC 2.3.1.47). Genes: bioF (TVD_12355, A0A0G3GB89)
  6-carboxyhexanoyl-[ACP] + L-alanine + H(+) = (8S)-8-amino-7-oxononanoate + holo-[ACP] + CO2 [RHEA:42288]
